EMBL GEMs Janibacter corallicola NBRC 107790: Anaplerotic Reactions
Organism: Janibacter corallicola NBRC 107790
6 reactions and 6 genes.
The model file names no subsystems; reactions are grouped by the subsystem or pathway that their identifiers have in BiGG, VMH, KEGG or MetaCyc, so a group may be only a fragment of its pathway.

1. Isocitrate lyase (ICL), EC 4.1.3.1
   Isocitrate => Glyoxylate + Succinate  (cytosol)

2. Malic enzyme (NAD) (ME1), EC 1.1.1.39
   L-Malate + Nicotinamide adenine dinucleotide => CO2 + Nicotinamide adenine dinucleotide - reduced + Pyruvate  (cytosol)
   Genes: WP_068254521.1

3. Malic enzyme (NADP) (ME2), EC 1.1.1.40
   L-Malate + Nicotinamide adenine dinucleotide phosphate => CO2 + Nicotinamide adenine dinucleotide phosphate - reduced + Pyruvate  (cytosol)
   Genes: WP_068254521.1 or WP_068256575.1

4. Inorganic diphosphatase (PPA), EC 3.6.1.1
   H2O + Diphosphate => H+ + 2 Phosphate  (cytosol)
   Genes: WP_068254346.1 or WP_068255097.1 or WP_084342734.1

5. Inorganic triphosphatase (PPA2), EC 3.6.1.25
   H2O + Inorganic triphosphate => H+ + Phosphate + Diphosphate  (cytosol)
   Genes: WP_068255097.1

6. Phosphoenolpyruvate carboxykinase (PPCK), EC 4.1.1.49
   ATP + Oxaloacetate => ADP + CO2 + Phosphoenolpyruvate  (cytosol)
   Genes: WP_068254874.1

Genes: WP_068254521.1, WP_068256575.1, WP_068254346.1, WP_068255097.1, WP_084342734.1, WP_068254874.1